L-lysine degradation via saccharopine pathway in Talaromyces rugulosus

Class: Amino-acid degradation. Proteins placed by automatic annotation (unreviewed entries).

Other members. Genes: TRUGW13939_11575 (A0A7H8RFB3)
